Organism: Ananas comosus
Source: MapMan bin assignment (PLAZA 5.0)

Genes assigned to this bin (2):
- Aco005187
- Aco008793

MapMan bin: Protein biosynthesis > ribosome biogenesis > small ribosomal subunit (SSU) > SSU proteome > component RPS18
Identifier: 17.1.3.1.20
Parent bin: Protein biosynthesis > ribosome biogenesis > small ribosomal subunit (SSU) > SSU proteome
